# Vesicle trafficking > post-Golgi trafficking > target membrane fusion > regulation > regulatory ATPase (NSF/SEC18)

Organism: Prasinoderma coloniale
Source: MapMan bin assignment (PLAZA 5.0)

Genes assigned to this bin (3):
- PRCOL_00004050
- PRCOL_00004327
- PRCOL_00004338

Identifier: 22.3.5.2.4
Parent bin: Vesicle trafficking > post-Golgi trafficking > target membrane fusion > regulation
